One subsystem of 16bestgem Ectocarpus fasciculatus MALE, a genome-scale metabolic model of Ectocarpus fasciculatus: 4 reactions and 22 genes.

reaction | equation | compartment | EC | gene rule | PMID
3-hydroxystearoyl-dehydratase | (3R)-3-hydroxyoctadecanoyl-CoA => (2E)-octadec-2-enoyl-CoA + H2O | cytosol | - | (E_fasciculatus_M_contig2_6375_1) or (E_fasciculatus_M_contig11_1379_1) | -
Palmitate:CoA ligase (AMP-forming) | palmitate + coenzyme A + ATP => palmitoyl-CoA + diphosphate + AMP | cytosol | - | (E_fasciculatus_M_contig19_5877_1) or (E_fasciculatus_M_contig206_6840_1 and E_fasciculatus_M_contig206_6844_1) or (E_fasciculatus_M_contig13_2617_1) or (E_fasciculatus_M_contig58_15035_1) or (E_fasciculatus_M_contig43_13001_1) or (E_fasciculatus_M_contig206_6844_1) or (E_fasciculatus_M_contig63_15826_1) or (E_fasciculatus_M_contig13_2662_1) or (E_fasciculatus_M_contig206_6840_1) or (E_fasciculatus_M_contig24_8006_1) or (E_fasciculatus_M_contig152_4088_1) or (E_fasciculatus_M_contig56_14845_1 and E_fasciculatus_M_contig56_14844_1) | -
rxn07572 | malonyl-CoA + palmitoyl-CoA + H+ => 3-oxooctadecanoyl-CoA + CO2 + coenzyme A | cytosol | - | (E_fasciculatus_M_contig58_15106_1) or (E_fasciculatus_M_contig5_14014_1) or (E_fasciculatus_M_contig118_1911_1) or (E_fasciculatus_M_contig135_3031_1) or (E_fasciculatus_M_contig17_4941_1) or (E_fasciculatus_M_contig202_6720_1) | -
fatty-acid-CoA thioesterase (octadecanoate) | stearoyl-CoA + H2O => coenzyme A + H+ + stearate | cytosol | - | (E_fasciculatus_M_contig12_2114_1) or (E_fasciculatus_M_contig4_12390_1) | -

Subsystem: stearate biosynthesis I (animals and fungi)